One subsystem of Path2Models BMID000000141780, a genome-scale metabolic model of Botryotinia fuckeliana (strain B05.10): 3 reactions and 5 genes.
The model assigns no subsystems; reactions are grouped by the KEGG pathway of their KEGG reaction, so a group may be only a fragment of its pathway. Arrows are two-way because the pipeline did not curate directions.

1. L-Glutamine amidohydrolase, EC 1.4.1.13, 1.4.7.1, 3.5.1.2, 3.5.1.38, 4.3.3.6, 6.3.5.4, 6.3.5.5
   H2O + L-glutamine zwitterion <=> NH4(+) + L-glutamate  (intracellular)
   Genes: BCIN_09g00590 or Bcgln1

2. L-glutamate:NAD+ oxidoreductase (deaminating), EC 1.4.1.2, 1.4.1.3, 1.4.1.4
   H2O + NAD(+) + L-glutamate <=> H(+) + NADH(2-) + NH4(+) + 2-oxoglutarate  (intracellular)
   Genes: Bcgdh2 or BCIN_16g04050 or Bcglt1

3. L-Glutamate:NADP+ oxidoreductase (deaminating), EC 1.4.1.13, 1.4.1.2, 1.4.1.3, 1.4.1.4
   H2O + NADP(+) + L-glutamate <=> H(+) + NH4(+) + 2-oxoglutarate + NADPH  (intracellular)
   Genes: BCIN_16g04050 or Bcglt1 or Bcgdh2

Genes: Bcgdh2, BCIN_16g04050, Bcglt1, BCIN_09g00590, Bcgln1

Subsystem: D-Glutamine and D-glutamate metabolism